A KEGG organism pathway
Organism: Aquimarina sp. BL5 (Prokaryotes > Bacteria > Bacteroidota > Aquimarina)
Derived from the reference map by orthology, which does not show that the pathway is active here.

Genes:
* D1818_04810: 16S ribosomal RNA [K01977]
* D1818_18905: 16S ribosomal RNA [K01977]
* D1818_24040: 16S ribosomal RNA [K01977]
* D1818_04795: 23S ribosomal RNA [K01980]
* D1818_18920: 23S ribosomal RNA [K01980]
* D1818_24055: 23S ribosomal RNA [K01980]
* rrf (D1818_04790): 5S ribosomal RNA [K01985]
* rrf (D1818_18925): 5S ribosomal RNA [K01985]
* rrf (D1818_24060): 5S ribosomal RNA [K01985]
* D1818_00635: 30S ribosomal protein S1 [K02945]
* rpsB (D1818_11650): 30S ribosomal protein S2 [K02967]
* D1818_19900: 30S ribosomal protein S3 [K02982]
* D1818_19995: 30S ribosomal protein S4 [K02986]
* D1818_19955: 30S ribosomal protein S5 [K02988]
* D1818_00195: 30S ribosomal protein S6 [K02990]
* D1818_19855: 30S ribosomal protein S7 [K02992]
* D1818_19940: 30S ribosomal protein S8 [K02994]
* D1818_11645: 30S ribosomal protein S9 [K02996]
* D1818_19865: 30S ribosomal protein S10 [K02946]
* D1818_19990: 30S ribosomal protein S11 [K02948]
* D1818_19850: 30S ribosomal protein S12 [K02950]
* D1818_19985: 30S ribosomal protein S13 [K02952]
* D1818_19935: 30S ribosomal protein S14 [K02954]
* D1818_09450: 30S ribosomal protein S15 [K02956]
* D1818_16820: 30S ribosomal protein S16 [K02959]
* D1818_19915: 30S ribosomal protein S17 [K02961]
* rpsR (D1818_00200): 30S ribosomal protein S18 [K02963]
* D1818_19890: 30S ribosomal protein S19 [K02965]
* D1818_20645: 30S ribosomal protein S20 [K02968]
* D1818_08495: 30S ribosomal protein S21 [K02970]
* D1818_08435: 50S ribosomal protein L1 [K02863]
* D1818_19885: 50S ribosomal protein L2 [K02886]
* D1818_19870: 50S ribosomal protein L3 [K02906]
* D1818_19875: 50S ribosomal protein L4 [K02926]
* D1818_19930: 50S ribosomal protein L5 [K02931]
* D1818_19945: 50S ribosomal protein L6 [K02933]
* D1818_00205: 50S ribosomal protein L9 [K02939]
* D1818_08430: 50S ribosomal protein L10 [K02864]
* rplK (D1818_08440): 50S ribosomal protein L11 [K02867]
* D1818_08425: 50S ribosomal protein L7/L12 [K02935]
* D1818_11640: 50S ribosomal protein L13 [K02871]
* D1818_19920: 50S ribosomal protein L14 [K02874]
* D1818_19965: 50S ribosomal protein L15 [K02876]
* D1818_19905: 50S ribosomal protein L16 [K02878]
* D1818_20005: 50S ribosomal protein L17 [K02879]
* D1818_19950: 50S ribosomal protein L18 [K02881]
* D1818_04605: 50S ribosomal protein L19 [K02884]
* D1818_04830: 50S ribosomal protein L20 [K02887]
* rplU (D1818_15985): 50S ribosomal protein L21 [K02888]
* D1818_19895: 50S ribosomal protein L22 [K02890]
* D1818_19880: 50S ribosomal protein L23 [K02892]
* D1818_19925: 50S ribosomal protein L24 [K02895]
* D1818_12505: 50S ribosomal protein L25/general stress protein Ctc [K02897]
* D1818_15990: 50S ribosomal protein L27 [K02899]
* D1818_21810: 50S ribosomal protein L28 [K02902]
* D1818_19910: 50S ribosomal protein L29 [K02904]
* D1818_19960: 50S ribosomal protein L30 [K02907]
* D1818_06540: type B 50S ribosomal protein L31 [K02909]
* rpmF (D1818_15375): 50S ribosomal protein L32 [K02911]
* rpmG (D1818_21815): 50S ribosomal protein L33 [K02913]
* D1818_06485: 50S ribosomal protein L34 [K02914]
* D1818_04825: 50S ribosomal protein L35 [K02916]
* D1818_19980: 50S ribosomal protein L36 [K02919]

Name of this pathway: Ribosome - Aquimarina sp. BL5
KEGG pathway aqb03010
Class: Genetic Information Processing > Translation
